D-alanine biosynthesis in Algoriphagus formosus

Class: Amino-acid biosynthesis. Proteins placed by automatic annotation (unreviewed entries).

Sub-pathway: D-alanine from L-alanine
Step 1 of 1: alanine racemase (EC 5.1.1.1). Genes: alr (E1898_10995, A0A4R5UXY9), E1898_08070 (A0A4R5V147)
  L-alanine = D-alanine [RHEA:20249]
